Anaplerotic Reactions in Cedecea neteri SSMD04
Subsystem of EMBL GEMs Cedecea neteri SSMD04, a genome-scale metabolic model of Cedecea neteri SSMD04. It holds 8 reactions and 10 genes.
The model file names no subsystems; reactions are grouped by the subsystem or pathway that their identifiers have in BiGG, VMH, KEGG or MetaCyc, so a group may be only a fragment of its pathway.

- Isocitrate => Glyoxylate + Succinate in the cytosol. Isocitrate lyase (EC 4.1.3.1), encoded by WP_038476747.1.
- Acetyl-CoA + Glyoxylate + H2O => CoA + H+ + L-Malate in the cytosol. Malate synthase (EC 2.3.3.9), encoded by WP_038476749.1.
- L-Malate + NAD+ => CO2 + NADH + Pyruvate in the cytosol. Malic enzyme (NAD) (EC 1.1.1.39), encoded by WP_038472287.1.
- L-Malate + NADP+ => CO2 + NADPH + Pyruvate in the cytosol. Malic enzyme (NADP) (EC 1.1.1.40), encoded by WP_038480394.1.
- H2O + Diphosphate => H+ + 2 Phosphate in the cytosol. Inorganic diphosphatase (EC 3.6.1.1), encoded by WP_004857176.1 or WP_038479463.1 or WP_038480084.1 or WP_038482588.1.
- H2O + Inorganic triphosphate => H+ + Phosphate + Diphosphate in the cytosol. Inorganic triphosphatase (EC 3.6.1.25), encoded by WP_038479463.1 or WP_038480084.1 or WP_038482588.1.
- CO2 + H2O + Phosphoenolpyruvate => H+ + Oxaloacetate + Phosphate in the cytosol. Phosphoenolpyruvate carboxylase (EC 4.1.1.31), encoded by WP_038477007.1.
- ATP + Oxaloacetate => ADP + CO2 + Phosphoenolpyruvate in the cytosol. Phosphoenolpyruvate carboxykinase (EC 4.1.1.49), encoded by WP_038478047.1.